Secondary metabolism > terpenoids > isoprenyl diphosphate biosynthesis > geranyl diphosphate synthase complex
Lupinus albus, MapMan bin assignment (PLAZA 5.0)

Identifier: 9.1.3.1
Parent bin: Secondary metabolism > terpenoids > isoprenyl diphosphate biosynthesis
Child terms with annotated genes: Secondary metabolism > terpenoids > isoprenyl diphosphate biosynthesis > geranyl diphosphate synthase complex > catalytic subunit LSU/IDS11 (3); Secondary metabolism > terpenoids > isoprenyl diphosphate biosynthesis > geranyl diphosphate synthase complex > regulatory subunit SSU/IDS12 (1)

Secondary metabolism > terpenoids > isoprenyl diphosphate biosynthesis > geranyl diphosphate synthase complex > catalytic subunit LSU/IDS11 (3):
- Lalb_Chr05g0227701
- Lalb_Chr09g0333631
- Lalb_Chr16g0377961

Secondary metabolism > terpenoids > isoprenyl diphosphate biosynthesis > geranyl diphosphate synthase complex > regulatory subunit SSU/IDS12 (1):
- Lalb_Chr07g0187861
